Peptidoglycan biosynthesis in Desulfofundulus thermosubterraneus DSM 16057

Class: Cell wall biogenesis. Proteins placed by automatic annotation (unreviewed entries).

Member: D-alanine--D-alanine ligase (EC 6.3.2.4). Genes: ddl (SAMN02745219_01636, A0A1M6G5H6)
  2 D-alanine + ATP = D-alanyl-D-alanine + ADP + phosphate + H(+) [RHEA:11224]
Member: UDP-N-acetylmuramate dehydrogenase (EC 1.3.1.98). Genes: murB (SAMN02745219_00639, A0A1M6CCY3)
  UDP-N-acetyl-alpha-D-muramate + NADP(+) = UDP-N-acetyl-3-O-(1-carboxyvinyl)-alpha-D-glucosamine + NADPH + H(+) [RHEA:12248]
Member: glutamate racemase (EC 5.1.1.3). Genes: murI (SAMN02745219_02471, A0A1M6J020)
  L-glutamate = D-glutamate [RHEA:12813]
Member: UDP-N-acetylmuramoyl-L-alanine--D-glutamate ligase (EC 6.3.2.9). Genes: murD (SAMN02745219_00635, A0A1M6CCH0)
  UDP-N-acetyl-alpha-D-muramoyl-L-alanine + D-glutamate + ATP = UDP-N-acetyl-alpha-D-muramoyl-L-alanyl-D-glutamate + ADP + phosphate + H(+) [RHEA:16429]
Member: UDP-N-acetylglucosamine 1-carboxyvinyltransferase (EC 2.5.1.7). Genes: murA (SAMN02745219_00640, A0A1M6CCX6), murA (SAMN02745219_00869, A0A1M6D9B2)
  phosphoenolpyruvate + UDP-N-acetyl-alpha-D-glucosamine = UDP-N-acetyl-3-O-(1-carboxyvinyl)-alpha-D-glucosamine + phosphate [RHEA:18681]
Member: UDP-N-acetylmuramate--L-alanine ligase (EC 6.3.2.8). Genes: murC (SAMN02745219_00638, A0A1M6CDP4)
  UDP-N-acetyl-alpha-D-muramate + L-alanine + ATP = UDP-N-acetyl-alpha-D-muramoyl-L-alanine + ADP + phosphate + H(+) [RHEA:23372]
Member: UDP-N-acetylmuramoyl-L-alanyl-D-glutamate--2,6-diaminopimelate ligase (EC 6.3.2.13). Genes: murE (SAMN02745219_00632, A0A1M6CC27)
  UDP-N-acetyl-alpha-D-muramoyl-L-alanyl-D-glutamate + meso-2,6-diaminopimelate + ATP = UDP-N-acetyl-alpha-D-muramoyl-L-alanyl-gamma-D-glutamyl-meso-2,6-diaminopimelate + ADP + phosphate + H(+) [RHEA:23676]
Member: peptidoglycan glycosyltransferase (EC 2.4.99.28). Genes: SAMN02745219_00944 (A0A1M6DK50), SAMN02745219_01368 (A0A1M6F5J0), rodA (SAMN02745219_01487, A0A1M6FJA9)
  [GlcNAc-(1->4)-Mur2Ac(oyl-L-Ala-gamma-D-Glu-L-Lys-D-Ala-D-Ala)](n)-di-trans,octa-cis-undecaprenyl diphosphate + beta-D-GlcNAc-(1->4)-Mur2Ac(oyl-L-Ala-gamma-D-Glu-L-Lys-D-Ala-D-Ala)-di-trans,octa-cis-undecaprenyl diphosphate = [GlcNAc-(1->4)-Mur2Ac(oyl-L-Ala-gamma-D-Glu-L-Lys-D-Ala-D-Ala)](n+1)-di-trans,octa-cis-undecaprenyl diphosphate + di-trans,octa-cis-undecaprenyl diphosphate + H(+) [RHEA:23708]
Member: UDP-N-acetylmuramoyl-tripeptide--D-alanyl-D-alanine ligase (EC 6.3.2.10). Genes: murF (SAMN02745219_00633, A0A1M6CD42)
  D-alanyl-D-alanine + UDP-N-acetyl-alpha-D-muramoyl-L-alanyl-gamma-D-glutamyl-meso-2,6-diaminopimelate + ATP = UDP-N-acetyl-alpha-D-muramoyl-L-alanyl-gamma-D-glutamyl-meso-2,6-diaminopimeloyl-D-alanyl-D-alanine + ADP + phosphate + H(+) [RHEA:28374]
Member: phospho-N-acetylmuramoyl-pentapeptide-transferase (EC 2.7.8.13). Genes: mraY (SAMN02745219_00634, A0A1M6CC96)
  UDP-N-acetyl-alpha-D-muramoyl-L-alanyl-gamma-D-glutamyl-meso-2,6-diaminopimeloyl-D-alanyl-D-alanine + di-trans,octa-cis-undecaprenyl phosphate = di-trans,octa-cis-undecaprenyl diphospho-N-acetyl-alpha-D-muramoyl-L-alanyl-D-glutamyl-meso-2,6-diaminopimeloyl-D-alanyl-D-alanine + UMP [RHEA:28386]
Member: undecaprenyldiphospho-muramoylpentapeptide beta-N-acetylglucosaminyltransferase (EC 2.4.1.227). Genes: murG (SAMN02745219_00637, A0A1M6CCK5)
  di-trans,octa-cis-undecaprenyl diphospho-N-acetyl-alpha-D-muramoyl-L-alanyl-D-glutamyl-meso-2,6-diaminopimeloyl-D-alanyl-D-alanine + UDP-N-acetyl-alpha-D-glucosamine = di-trans,octa-cis-undecaprenyl diphospho-[N-acetyl-alpha-D-glucosaminyl-(1->4)]-N-acetyl-alpha-D-muramoyl-L-alanyl-D-glutamyl-meso-2,6-diaminopimeloyl-D-alanyl-D-alanine + UDP + H(+) [RHEA:31227]
Member: lipid II isoglutaminyl synthase (glutamine-hydrolyzing) (EC 6.3.5.13); glutaminase (EC 3.5.1.2). Genes: gatD (SAMN02745219_03430, A0A1M6MGD1)
  beta-D-GlcNAc-(1->4)-Mur2Ac(oyl-L-Ala-gamma-D-Glu-L-Lys-D-Ala-D-Ala)-di-trans,octa-cis-undecaprenyl diphosphate + L-glutamine + ATP + H2O = beta-D-GlcNAc-(1->4)-Mur2Ac(oyl-L-Ala-D-isoglutaminyl-L-Lys-D-Ala-D-Ala)-di-trans,octa-cis-undecaprenyl diphosphate + L-glutamate + ADP + phosphate + H(+) [RHEA:57928]
  L-glutamine + H2O = L-glutamate + NH4(+) [RHEA:15889]
Member: lipid II isoglutaminyl synthase (glutamine-hydrolyzing) (EC 6.3.5.13). Genes: murT (SAMN02745219_03429, A0A1M6MGB2)
  beta-D-GlcNAc-(1->4)-Mur2Ac(oyl-L-Ala-gamma-D-Glu-L-Lys-D-Ala-D-Ala)-di-trans,octa-cis-undecaprenyl diphosphate + L-glutamine + ATP + H2O = beta-D-GlcNAc-(1->4)-Mur2Ac(oyl-L-Ala-D-isoglutaminyl-L-Lys-D-Ala-D-Ala)-di-trans,octa-cis-undecaprenyl diphosphate + L-glutamate + ADP + phosphate + H(+) [RHEA:57928]
  beta-D-GlcNAc-(1->4)-Mur2Ac(oyl-L-Ala-gamma-D-O-P-Glu-L-Lys-D-Ala-D-Ala)-di-trans,octa-cis-undecaprenyl diphosphate + NH4(+) = beta-D-GlcNAc-(1->4)-Mur2Ac(oyl-L-Ala-D-isoglutaminyl-L-Lys-D-Ala-D-Ala)-di-trans,octa-cis-undecaprenyl diphosphate + phosphate + H(+) [RHEA:57932]
  beta-D-GlcNAc-(1->4)-Mur2Ac(oyl-L-Ala-gamma-D-Glu-L-Lys-D-Ala-D-Ala)-di-trans,octa-cis-undecaprenyl diphosphate + ATP = beta-D-GlcNAc-(1->4)-Mur2Ac(oyl-L-Ala-gamma-D-O-P-Glu-L-Lys-D-Ala-D-Ala)-di-trans,octa-cis-undecaprenyl diphosphate + ADP [RHEA:59488]
Other members. Genes: SAMN02745219_00028 (A0A1M6A6B3), amj (SAMN02745219_00029, A0A1M6A6I4), SAMN02745219_00317 (A0A1M6B6H0), SAMN02745219_00621 (A0A1M6CBR9), SAMN02745219_01416 (A0A1M6F9U8), SAMN02745219_01975 (A0A1M6HDE1), amj (SAMN02745219_02420, A0A1M6IU81), murJ (SAMN02745219_02447, A0A1M6IWM0), SAMN02745219_02474 (A0A1M6J0G2), murJ (SAMN02745219_03103, A0A1M6LBI8), murJ (SAMN02745219_03106, A0A1M6LBN2), SAMN02745219_03224 (A0A1M6LSK6)
